One subsystem of AGORA2 Providencia rettgeri Dmel1, a genome-scale metabolic model of Providencia rettgeri Dmel1, version 2.01: 5 reactions and 4 genes.
Reactions are grouped by the subsystem they have in other AGORA2 strains.

- D-arabino-6-Phospho-hex-3-ulose <-> D-Fructose 6-phosphate in the cytoplasm. 6-phospho-3-hexuloisomerase (EC 5.3.1.27), encoded by WP_004912900.1 or WP_004907868.1.
- alpha,beta-Dihydroxyethyl-ThDP + formaldehyde <-> glycerone + H+ + Thiamine diphosphate in the cytoplasm. alpha,beta-Dihydroxyethyl-TPP:formaldehyde glycolaldehydetransferase, encoded by WP_004914577.1.
- formaldehyde + D-xylulose 5-phosphate(2-) <-> glycerone + Glyceraldehyde 3-phosphate in the cytoplasm. D-Xylulose-5-phosphate:formaldehyde glycolaldehydetransferase, encoded by WP_004914577.1.
- hydroxymethylglutathione + NAD+ <-> S-formylglutathionate(1-) + H+ + NADH in the cytoplasm. formaldehyde dehydrogenase (EC 1.1.1, 1.1.1.284), encoded by OOC_RS15015.
- S-(hydroxymethyl)glutathione(1-) + NADP+ <-> S-formylglutathionate(1-) + H+ + NADPH in the cytoplasm. S-(hydroxymethyl)glutathione:NADP+ oxidoreductase (EC 1.1.1.284), encoded by OOC_RS15015.

Subsystem: Methane metabolism